MapMan bin: RNA processing > organelle machinery > RNA modification > C-to-U RNA editing > PPR-type RNA editing factor activities > RNA editing factor (MEF9)
Species: Schrenkiella parvula
Database: MapMan bin assignment (PLAZA 5.0)
Identifier: 16.11.3.3.4.7
Parent bin: RNA processing > organelle machinery > RNA modification > C-to-U RNA editing > PPR-type RNA editing factor activities

Genes assigned to this bin (1):
- Sp2g02380
